AGORA2 Dorea longicatena ERR1204063: genome-scale metabolic model of Dorea longicatena ERR1204063 (version 2.01)
AGORA2 reconstructs the metabolism of human-associated microbes: drafts from KBase/ModelSEED refined with the DEMETER pipeline (Heinken et al. 2023, PMID 36658342).

The model has 1089 reactions, 983 metabolites and 703 genes. Metabolites by compartment: cytosol 869, extracellular space 114.

Subsystems (reactions, genes):
- Glycerophospholipid metabolism: 162, 20
- Exchange/demand reaction: 126, 115
- Transport, extracellular: 121, 101
- Fatty acid synthesis: 88, 7
- Cell wall biosynthesis: 52, 19
- Nucleotide interconversion: 35, 27
- Glycolysis/gluconeogenesis: 33, 38
- Vitamin B12 metabolism: 22, 13
- Starch and sucrose metabolism: 21, 14
- Valine, leucine, and isoleucine metabolism: 20, 11
- Folate metabolism: 20, 13
- Peptide metabolism: 18, 6
- Pyruvate metabolism: 17, 25
- Methionine and cysteine metabolism: 17, 15
- Glycine, serine, alanine, and threonine metabolism: 17, 21
- Pentose phosphate pathway: 16, 22
- Arginine and proline metabolism: 15, 20
- NAD metabolism: 14, 9
- Terpenoid backbone biosynthesis: 14, 12
- Aminosugar metabolism: 13, 16
- Ubiquinone and other terpenoid-quinone biosynthesis: 13, 0
- Reactions with no subsystem: 13, 10
- Pyrimidine synthesis: 12, 19
- Vitamin B6 metabolism: 11, 12
- Purine synthesis: 11, 9
- Histidine metabolism: 11, 11
- CoA synthesis: 10, 8
- Plant polysaccharide degradation: 10, 6
- Phenylalanine metabolism: 10, 13
- Purine catabolism: 9, 6
- Thiamine metabolism: 9, 13
- Vitamin B2 metabolism: 9, 10
- Citric acid cycle: 9, 6
- Alanine and aspartate metabolism: 8, 8
- Inositol phosphate metabolism: 7, 7
- Glyoxylate and dicarboxylate metabolism: 7, 11
- Pyrimidine catabolism: 6, 7
- Fructose and mannose metabolism: 6, 5
- Tryptophan metabolism: 5, 2
- Galactose metabolism: 5, 15
- Glutamate metabolism: 5, 8
- Lysine metabolism: 4, 4
- Propanoate metabolism: 4, 7
- Beta-alanine metabolism: 4, 2
- Urea cycle: 4, 3
- Nucleotide salvage pathway: 4, 3
- Cholesterol metabolism: 4, 4
- Unassigned: 4, 4
- Butanoate metabolism: 3, 2
- Pentose and glucuronate interconversions: 3, 4
- Biotin metabolism: 3, 5
- Tyrosine metabolism: 3, 4
- Fatty acid oxidation: 2, 3
- Glutathione metabolism: 2, 6
- Nucleotide sugar metabolism: 2, 3
- Lipopolysaccharide biosynthesis: 2, 4
- ROS detoxification: 2, 5
- Ascorbate and aldarate metabolism: 1, 1
- Benzoate degradation: 1, 1
- Heme synthesis: 1, 1
- tRNA Charging: 1, 1
- Tetrahydrobiopterin metabolism: 1, 1
- Squalene and cholesterol synthesis: 1, 1
- Oxidative phosphorylation: 1, 1
- Others: 1, 1
- Lipoate metabolism: 1, 1
- Selenoamino acid metabolism: 1, 1
- Naphthalene degradation: 1, 1
- Sulfur metabolism: 1, 2